Organism: Acidithiobacillus caldus SM-1. Proteins placed by automatic annotation (unreviewed entries).

Sub-pathway: 7,8-diaminononanoate from 8-amino-7-oxononanoate (SAM route)
Step 1 of 1: adenosylmethionine--8-amino-7-oxononanoate transaminase (EC 2.6.1.62). Genes: bioA (Atc_1307, F9ZNX6)
  (8S)-8-amino-7-oxononanoate + S-adenosyl-L-methionine = S-adenosyl-4-methylsulfanyl-2-oxobutanoate + (7R,8S)-7,8-diammoniononanoate [RHEA:16861]

Sub-pathway: biotin from 7,8-diaminononanoate
Step 1 of 2: dethiobiotin synthase (EC 6.3.3.3). Genes: bioD (Atc_2625, F9ZQT3)
  (7R,8S)-7,8-diammoniononanoate + CO2 + ATP = (4R,5S)-dethiobiotin + ADP + phosphate + 3 H(+) [RHEA:15805]
Step 2 of 2: biotin synthase (EC 2.8.1.6). Genes: bioB (Atc_2610, F9ZQR8)
  (4R,5S)-dethiobiotin + (sulfur carrier)-SH + 2 reduced [2Fe-2S]-[ferredoxin] + 2 S-adenosyl-L-methionine = (sulfur carrier)-H + biotin + 2 5'-deoxyadenosine + 2 L-methionine + 2 oxidized [2Fe-2S]-[ferredoxin] [RHEA:22060]

Not placed at a step:
Member: malonyl-[acyl-carrier protein] O-methyltransferase (EC 2.1.1.197). Genes: bioC (Atc_2626, F9ZQT4)
  malonyl-[ACP] + S-adenosyl-L-methionine = malonyl-[ACP] methyl ester + S-adenosyl-L-homocysteine [RHEA:17105]

Pathway: biotin biosynthesis (cofactor biosynthesis) in Acidithiobacillus caldus SM-1.
